Organism: Trifolium pratense
Source: MapMan bin assignment (PLAZA 5.0)

Reader protein (5):
TPR.G27501, TPR.G37294, TPR.G37916, TPR.G36329, TPR.G21819

Ribonuclease (4):
TPR.G2319, TPR.G39273, TPR.G2321, TPR.G15420

Type-1A topoisomerase (1):
TPR.G18108

Plastidial hybrid helicase (1):
TPR.G18473

MapMan bin: RNA biosynthesis > RNA polymerase II-dependent transcription > transcription termination > R-loop removal
Identifier: 15.3.6.2
Parent bin: RNA biosynthesis > RNA polymerase II-dependent transcription > transcription termination
Child terms with annotated genes: RNA biosynthesis > RNA polymerase II-dependent transcription > transcription termination > R-loop removal > R-loop reader protein (ALBA1/2) (5); RNA biosynthesis > RNA polymerase II-dependent transcription > transcription termination > R-loop removal > ribonuclease (RNH1) (4); RNA biosynthesis > RNA polymerase II-dependent transcription > transcription termination > R-loop removal > type-1A topoisomerase (TOP3b) (1); RNA biosynthesis > RNA polymerase II-dependent transcription > transcription termination > R-loop removal > plastidial DNA:RNA hybrid helicase (RHON1) (1)
